# Starch and sucrose metabolism - Paracoccus marcusii
KEGG pathway pmau00500
Organism: Paracoccus marcusii (Prokaryotes > Bacteria > Alphaproteobacteria > Paracoccus)
Genes are placed on KEGG's reference pathway by orthology. The organism may not use every step.
Class: Metabolism > Carbohydrate metabolism

Trehalose biosynthesis, D-glucose-1P => trehalose (module M00565, complete in this genome):
(1) D-Glucose 1-phosphate => ADP-glucose. ATP + D-Glucose 1-phosphate <=> Diphosphate + ADP-glucose (R00948, EC 2.7.7.27). Catalysed by glucose-1-phosphate adenylyltransferase: glgC_1 (CP157_02982), glgC_2 (CP157_03358).
(2) ADP-glucose => Amylose. ADP-glucose + Amylose <=> ADP + Amylose (R02421, EC 2.4.1.21). Catalysed by starch synthase: glgA1 (CP157_02981).
(3) Amylose <=> Starch (R02110, EC 2.4.1.18). Catalysed by 1,4-alpha-glucan branching enzyme: glgB_1 (CP157_02983), glgB_2 (CP157_03143).
(4) Starch => Maltodextrin. Starch + n H2O <=> (n+1) Maltodextrin (R11261, EC 3.2.1.68). Catalysed by isoamylase: glgX_1 (CP157_02980), glgX_2 (CP157_03359).
(5) Maltodextrin <=> 1-alpha-D-[(1->4)-alpha-D-Glucosyl](n-1)-alpha-D-glucopyranoside (R01824, EC 5.4.99.15). Catalysed by (1->4)-alpha-D-glucan 1-alpha-D-glucosylmutase: treY (CP157_03357).
(6) 1-alpha-D-[(1->4)-alpha-D-Glucosyl](n-1)-alpha-D-glucopyranoside => alpha,alpha-Trehalose. 1-alpha-D-[(1->4)-alpha-D-Glucosyl](n-1)-alpha-D-glucopyranoside + H2O <=> alpha,alpha-Trehalose + Maltodextrin (R11256, EC 3.2.1.141). Catalysed by maltooligosyltrehalose trehalohydrolase: treZ (CP157_03356).

Further reactions:
- D-Glucose 1-phosphate => UDP-glucose. UTP + D-Glucose 1-phosphate <=> Diphosphate + UDP-glucose (R00289, EC 2.7.7.9). Catalysed by UTP--glucose-1-phosphate uridylyltransferase: gtaB (CP157_00168).
- Starch => D-Glucose 1-phosphate. Starch + Orthophosphate <=> Amylose + D-Glucose 1-phosphate (R02111, EC 2.4.1.1). Catalysed by glycogen phosphorylase: malP (CP157_02978); 4-alpha-glucanotransferase: malQ (CP157_03144).
- D-Glucose => D-Glucose 6-phosphate. ATP + D-Glucose <=> ADP + D-Glucose 6-phosphate (R00299, EC 2.7.1.2). Catalysed by glucokinase: glk (CP157_00093).
- UDP-glucose + D-Glucose 6-phosphate => alpha,alpha'-Trehalose 6-phosphate. UDP-glucose + alpha-D-Glucose 6-phosphate <=> UDP + alpha,alpha'-Trehalose 6-phosphate (R02737, EC 2.4.1.15). Catalysed by trehalose 6-phosphate synthase: otsA (CP157_02996).
- alpha,alpha'-Trehalose 6-phosphate => alpha,alpha-Trehalose. alpha,alpha'-Trehalose 6-phosphate + H2O <=> alpha,alpha-Trehalose + Orthophosphate (R02778, EC 3.1.3.12). Catalysed by trehalose 6-phosphate phosphatase: otsB (CP157_02997).
- alpha-Maltose 1-phosphate => Amylose. alpha-Maltose 1-phosphate + Amylose(n) <=> Orthophosphate + Amylose(n+2) (R09994, EC 2.4.99.16). Catalysed by starch synthase (maltosyl-transferring): glgE1 (CP157_03141).
- Cellobiose => D-Glucose. Cellobiose + H2O <=> 2 D-Glucose (R00306, EC 3.2.1.21). Catalysed by beta-glucosidase: bglA (CP157_02358).
- Cellodextrin => Cellobiose + D-Glucose. Cellodextrin + (n-2) H2O <=> (n-2) D-Glucose + Cellobiose (R02887, EC 3.2.1.21). Catalysed by beta-glucosidase: bglA.
- Starch <=> Dextrin + Maltose (R02112, EC 3.2.1.1). Catalysed by maltose alpha-D-glucosyltransferase / alpha-amylase: treS (CP157_03142).
- Maltose => D-Glucose. Maltose + H2O <=> 2 D-Glucose (R00028, EC 3.2.1.20). Catalysed by alpha-glucosidase: malL (CP157_02984), treC (CP157_03090).
- Maltose <=> alpha,alpha-Trehalose (R01557, EC 5.4.99.16). Catalysed by maltose alpha-D-glucosyltransferase / alpha-amylase: treS.
- Maltose => D-Glucose + Amylose. Amylose + n D-Glucose <=> n Maltose (R05196, EC 2.4.1.25). Catalysed by 4-alpha-glucanotransferase: malQ.
- Maltodextrin => Maltose. Maltodextrin + H2O <=> Maltose (R11262, EC 3.2.1.1). Catalysed by maltose alpha-D-glucosyltransferase / alpha-amylase: treS.
- UDP-glucose => Sucrose 6'-phosphate. UDP-glucose + D-Fructose 6-phosphate <=> UDP + Sucrose 6'-phosphate (R00766, EC 2.4.1.14). Catalysed by sucrose-phosphate synthase: ss2 (CP157_03500).
- Sucrose => D-Glucose + D-Fructose. Sucrose + H2O <=> D-Fructose + D-Glucose (R00801, EC 3.2.1.20). Catalysed by alpha-glucosidase: malL, treC.
- D-Fructose => D-Fructose 6-phosphate. ATP + D-Fructose <=> ADP + D-Fructose 6-phosphate (R00760, EC 2.7.1.4). Catalysed by fructokinase: scrK (CP157_00704).
- Sucrose => D-Fructose + Amylose. Sucrose + Amylose <=> D-Fructose + Amylose (R01823, EC 2.4.1.4). Catalysed by amylosucrase: ams (CP157_02979).
- beta-D-Glucoside => D-Glucose. beta-D-Glucoside + H2O <=> D-Glucose + ROH (R03527, EC 3.2.1.21). Catalysed by beta-glucosidase: bglA.

Modules complete in this genome:
- Trehalose biosynthesis, D-glucose-1P => trehalose (M00565)
- Glycogen biosynthesis, glucose-1P => glycogen/starch (M00854)
